GDP-alpha-D-mannose biosynthesis in Vreelandella arcis

Class: Nucleotide-sugar biosynthesis. Proteins placed by automatic annotation (unreviewed entries).

Sub-pathway: GDP-alpha-D-mannose from alpha-D-mannose 1-phosphate (GTP route)
Step 1 of 1: mannose-1-phosphate guanylyltransferase (EC 2.7.7.13). Genes: SAMN04487951_12126 (A0A1H0IPA3)
  alpha-D-mannose 1-phosphate + GTP + H(+) = GDP-alpha-D-mannose + diphosphate [RHEA:15229]
